Acetyl-CoA biosynthesis in Frankia alni ACN14a

Class: Metabolic intermediate biosynthesis. Proteins placed by automatic annotation (unreviewed entries).

Sub-pathway: acetyl-CoA from acetate
Step 1 of 2: acetate kinase (EC 2.7.2.1). Genes: ackA (FRAAL5741, Q0RDU3)
  acetate + ATP = acetyl phosphate + ADP [RHEA:11352]
